AMP biosynthesis via de novo pathway in Oenococcus oeni PSU-1

Class: Purine metabolism. Proteins placed by automatic annotation (unreviewed entries).

Sub-pathway: AMP from IMP
Step 2 of 2: adenylosuccinate lyase (EC 4.3.2.2). Genes: OEOE_1125 (Q04EU9)
  (2S)-2-[5-amino-1-(5-phospho-beta-D-ribosyl)imidazole-4-carboxamido]succinate = 5-amino-1-(5-phospho-beta-D-ribosyl)imidazole-4-carboxamide + fumarate [RHEA:23920]
  N(6)-(1,2-dicarboxyethyl)-AMP = fumarate + AMP [RHEA:16853]
